Organism: Propionivibrio dicarboxylicus. Proteins placed by automatic annotation (unreviewed entries).

Sub-pathway: CMP-3-deoxy-D-manno-octulosonate from 3-deoxy-D-manno-octulosonate and CTP
Step 1 of 1: 3-deoxy-manno-octulosonate cytidylyltransferase (EC 2.7.7.38). Genes: kdsB (SAMN05660652_01519, A0A1G8BJL6)
  3-deoxy-alpha-D-manno-oct-2-ulosonate + CTP = CMP-3-deoxy-beta-D-manno-octulosonate + diphosphate [RHEA:23448]

Pathway: CMP-3-deoxy-D-manno-octulosonate biosynthesis (nucleotide-sugar biosynthesis) in Propionivibrio dicarboxylicus.
